Nitrate reduction (denitrification) in Roseobacter ponti

Class: Nitrogen metabolism. Proteins placed by automatic annotation (unreviewed entries).

Sub-pathway: dinitrogen from nitrate
Step 2 of 4: nitrite reductase (NO-forming) (EC 1.7.2.1). Genes: nirK (G3256_03560, A0A858SQM6)
  nitric oxide + Fe(III)-[cytochrome c] + H2O = Fe(II)-[cytochrome c] + nitrite + 2 H(+) [RHEA:15233]
